Benzoate degradation in Paraburkholderia fungorum
Subsystem of Paraburkholderia_fungorum_MAG_02__testmultiplegenomes_RAST_fbamodel_SEED_model (TheMEMOLab/SalmonMicrobialGenomeAtlas_SMGA), a genome-scale metabolic model of Paraburkholderia fungorum. It holds 8 reactions and 16 genes.
The model file names no subsystems; reactions are grouped by the subsystem or pathway that their identifiers have in BiGG, VMH, KEGG or MetaCyc, so a group may be only a fragment of its pathway.

1. (S)-3-Hydroxybutanoyl-CoA:NADP+ oxidoreductase (rxn01452_c0), EC 1.1.1.157
   NADPH + H+ + Acetoacetyl-CoA → NADP + (S)-3-Hydroxybutyryl-CoA  (cytosol_0)
   Genes: Paraburkholderia_fungorum_MAG_02__testmultiplegenomes.RAST.CDS.5970

2. 4 hydroxybenzoate NADPH oxygen oxidoreductase 3 hydroxylating (rxn00962_c0), EC 1.14.13.2, 1.14.13.33
   NADPH + O2 + H+ + 4-Hydroxybenzoate → H2O + NADP + Protocatechuate  (cytosol_0)
   Genes: Paraburkholderia_fungorum_MAG_02__testmultiplegenomes.RAST.CDS.5612

3. Protocatechuate:oxygen 3,4-oxidoreductase (decyclizing) (rxn01192_c0), EC 1.13.11.3
   O2 + Protocatechuate → 2 H+ + 3-Carboxy-cis,cis-muconate  (cytosol_0)
   Genes: Paraburkholderia_fungorum_MAG_02__testmultiplegenomes.RAST.CDS.6685 or Paraburkholderia_fungorum_MAG_02__testmultiplegenomes.RAST.CDS.6684

4. 2-Carboxy-2,5-dihydro-5-oxofuran-2-acetate lyase (decyclizing) (rxn02369_c0), EC 5.5.1.2
   4-Carboxymuconolactone ⇌ H+ + 3-Carboxy-cis,cis-muconate  (cytosol_0)
   Genes: Paraburkholderia_fungorum_MAG_02__testmultiplegenomes.RAST.CDS.7465

5. Catechol:oxygen 1,2-oxidoreductase(decyclizing) (rxn00588_c0), EC 1.13.11.1
   O2 + Catechol → 2 H+ + cis,cis-Muconate  (cytosol_0)
   Genes: Paraburkholderia_fungorum_MAG_02__testmultiplegenomes.RAST.CDS.5835

6. 4-Carboxymuconolactone carboxy-lyase (rxn02483_c0), EC 4.1.1.44
   H+ + 4-Carboxymuconolactone → CO2 + 3-oxoadipate-enol-lactone  (cytosol_0)
   Genes: Paraburkholderia_fungorum_MAG_02__testmultiplegenomes.RAST.CDS.1921 or Paraburkholderia_fungorum_MAG_02__testmultiplegenomes.RAST.CDS.931 or Paraburkholderia_fungorum_MAG_02__testmultiplegenomes.RAST.CDS.7467 or Paraburkholderia_fungorum_MAG_02__testmultiplegenomes.RAST.CDS.6176

7. 4-Carboxymethylbut-3-en-4-olide enol-lactonohydrolase (rxn02144_c0), EC 3.1.1.24
   H2O + 3-oxoadipate-enol-lactone → H+ + 3-Oxoadipate  (cytosol_0)
   Genes: Paraburkholderia_fungorum_MAG_02__testmultiplegenomes.RAST.CDS.7466 or Paraburkholderia_fungorum_MAG_02__testmultiplegenomes.RAST.CDS.7568

8. Succinyl-CoA:3-oxoadipate CoA-transferase (rxn02143_c0), EC 2.8.3.6
   5 H+ + Succinyl-CoA + 3-Oxoadipate ⇌ Succinate + 3-Oxoadipyl-CoA  (cytosol_0)
   Genes: Paraburkholderia_fungorum_MAG_02__testmultiplegenomes.RAST.CDS.1096 or Paraburkholderia_fungorum_MAG_02__testmultiplegenomes.RAST.CDS.1097 or Paraburkholderia_fungorum_MAG_02__testmultiplegenomes.RAST.CDS.7463 or Paraburkholderia_fungorum_MAG_02__testmultiplegenomes.RAST.CDS.7464